Organism: Brassica rapa
Source: MapMan bin assignment (PLAZA 5.0)

Genes assigned to this bin (2):
- BraA03t09768Z
- BraA09t36526Z

MapMan bin: Protein biosynthesis > organelle machinery > mitochondrial ribosome > large ribosomal subunit proteome > component mtRPL17
Identifier: 17.7.1.1.16
Parent bin: Protein biosynthesis > organelle machinery > mitochondrial ribosome > large ribosomal subunit proteome
